# Coenzyme metabolism > tetrapyrrol biosynthesis > 5-aminolevulinic acid formation

Organism: Lupinus albus
Source: MapMan bin assignment (PLAZA 5.0)

Coenzyme metabolism > tetrapyrrol biosynthesis > 5-aminolevulinic acid formation > glutamyl-tRNA synthetase (GluRS) (2):
- Lalb_Chr07g0194811
- Lalb_Chr12g0210191

Coenzyme metabolism > tetrapyrrol biosynthesis > 5-aminolevulinic acid formation > glutamyl-tRNA reductase (3):
- Lalb_Chr04g0252671
- Lalb_Chr09g0327011
- Lalb_Chr23g0269851

Coenzyme metabolism > tetrapyrrol biosynthesis > 5-aminolevulinic acid formation > glutamyl-tRNA reductase regulation (3):
- Lalb_Chr04g0264721
- Lalb_Chr17g0343461
- Lalb_Chr04g0253731

Coenzyme metabolism > tetrapyrrol biosynthesis > 5-aminolevulinic acid formation > glutamate-1-semialdehyde-2,1-aminomutase (1):
- Lalb_Chr08g0246741

Identifier: 7.12.1
Parent bin: Coenzyme metabolism > tetrapyrrol biosynthesis
Child terms with annotated genes: Coenzyme metabolism > tetrapyrrol biosynthesis > 5-aminolevulinic acid formation > glutamyl-tRNA synthetase (GluRS) (2); Coenzyme metabolism > tetrapyrrol biosynthesis > 5-aminolevulinic acid formation > glutamyl-tRNA reductase (3); Coenzyme metabolism > tetrapyrrol biosynthesis > 5-aminolevulinic acid formation > glutamyl-tRNA reductase regulation (3); Coenzyme metabolism > tetrapyrrol biosynthesis > 5-aminolevulinic acid formation > glutamate-1-semialdehyde-2,1-aminomutase (1)
